Dimethylallyl diphosphate biosynthesis in Lachnoanaerobaculum gingivalis

Class: Isoprenoid biosynthesis. Proteins placed by automatic annotation (unreviewed entries).

Sub-pathway: dimethylallyl diphosphate from (2E)-4-hydroxy-3-methylbutenyl diphosphate
Step 1 of 1: 4-hydroxy-3-methylbut-2-enyl diphosphate reductase (EC 1.17.7.4). Genes: ispH (EHV10_00700, A0A3P3R1W1)
  isopentenyl diphosphate + 2 oxidized [2Fe-2S]-[ferredoxin] + H2O = (2E)-4-hydroxy-3-methylbut-2-enyl diphosphate + 2 reduced [2Fe-2S]-[ferredoxin] + 2 H(+) [RHEA:24488]
  dimethylallyl diphosphate + 2 oxidized [2Fe-2S]-[ferredoxin] + H2O = (2E)-4-hydroxy-3-methylbut-2-enyl diphosphate + 2 reduced [2Fe-2S]-[ferredoxin] + 2 H(+) [RHEA:24825]
